Organism: Utricularia gibba
Source: MapMan bin assignment (PLAZA 5.0)

Genes assigned to this bin (10):
unitig_22.g5668, unitig_19.g30009, unitig_37.g12946, unitig_22.g5599, unitig_748.g7782, unitig_749.g13501, unitig_8.g5017, unitig_22.g5669, unitig_736.g22657, unitig_93.g30706

MapMan bin: Lipid metabolism > lipid degradation > phospholipase activities > phospholipase A2 activities > phospholipase A2 (pPLA2-II)
Identifier: 5.7.2.2.3
Parent bin: Lipid metabolism > lipid degradation > phospholipase activities > phospholipase A2 activities
